Protein modification > phosphorylation > TKL protein kinase superfamily > protein kinase (LRR-II)
Setaria italica, MapMan bin assignment (PLAZA 5.0)

Identifier: 18.4.1.2
Parent bin: Protein modification > phosphorylation > TKL protein kinase superfamily

Genes assigned to this bin (14):
Seita.1G023400, Seita.1G128400, Seita.1G206600, Seita.1G305000, Seita.2G176500, Seita.3G101800, Seita.3G274600, Seita.4G122300, Seita.5G121100, Seita.6G045800, Seita.6G164900, Seita.7G122300, Seita.8G186000, Seita.9G125200
